# Starch and sucrose metabolism - Mycoplasmoides genitalium G37
KEGG pathway mge00500
Organism: Mycoplasmoides genitalium G37 (Prokaryotes > Bacteria > Mycoplasmatota > Mycoplasmoides)
Genes are placed on KEGG's reference pathway by orthology. The organism may not use every step.
Class: Metabolism > Carbohydrate metabolism

Reactions:
* D-Glucose 1-phosphate => UDP-glucose. UTP + D-Glucose 1-phosphate <=> Diphosphate + UDP-glucose (R00289, EC 2.7.7.9). Catalysed by UTP--glucose-1-phosphate uridylyltransferase: galU (MG_453).
* D-Glucose 6-phosphate <=> D-Fructose 6-phosphate (R00771, EC 5.3.1.9). Catalysed by glucose-6-phosphate isomerase: pgi (MG_111).

Compounds on the reference map, across all species:
UDP-glucose; D-Glucose; D-Fructose 6-phosphate; Sucrose; D-Glucose 6-phosphate; D-Fructose; D-Glucose 1-phosphate; Cellobiose; Maltose; Isomaltose; Starch; Dextran; GDP-glucose; ADP-glucose; CDP-glucose; beta-D-Glucose 1-phosphate; alpha,alpha'-Trehalose 6-phosphate; Amylose; Dextrin; Cellulose; beta-D-Glucoside; 1,3-beta-D-Glucan; Cyclomaltodextrin; alpha,alpha-Trehalose; alpha-D-Glucose 1,6-bisphosphate; Levanbiose; Cellodextrin; Maltodextrin; Sucrose 6'-phosphate; Maltose 6'-phosphate; (2,1-beta-D-Fructosyl)n; 6-Phospho-beta-D-glucosyl-(1,4)-D-glucose; 3-Ketosucrose; Levan; 1-alpha-D-[(1->4)-alpha-D-Glucosyl](n-1)-alpha-D-glucopyranoside; Sucrose 6-phosphate; alpha-Maltose 1-phosphate

Related pathways:
* Glycolysis / Gluconeogenesis; Amino sugar and nucleotide sugar metabolism
